L-proline biosynthesis in Actinomadura luteofluorescens

Class: Amino-acid biosynthesis. Proteins placed by automatic annotation (unreviewed entries).

Sub-pathway: L-glutamate 5-semialdehyde from L-glutamate
Step 1 of 2: glutamate 5-kinase (EC 2.7.2.11). Genes: proB (BJY14_006522, A0A7Y9EMY7)
  L-glutamate + ATP = L-glutamyl 5-phosphate + ADP [RHEA:14877]
Step 2 of 2: glutamate-5-semialdehyde dehydrogenase (EC 1.2.1.41). Genes: proA (BJY14_006523, A0A7Y9EP25)
  L-glutamate 5-semialdehyde + phosphate + NADP(+) = L-glutamyl 5-phosphate + NADPH + H(+) [RHEA:19541]

Sub-pathway: L-proline from L-glutamate 5-semialdehyde
Step 1 of 1: pyrroline-5-carboxylate reductase (EC 1.5.1.2). Genes: proC (BJY14_004941, A0A7Y9EJN4)
  L-proline + NAD(+) = (S)-1-pyrroline-5-carboxylate + NADH + 2 H(+) [RHEA:14105]
  L-proline + NADP(+) = (S)-1-pyrroline-5-carboxylate + NADPH + 2 H(+) [RHEA:14109]

Not placed at a step:
Other members. Genes: BJY14_002614 (A0A7Y9EF54)
